Organism: Nocardioides antri. Proteins placed by automatic annotation (unreviewed entries).

Sub-pathway: UDP-N-acetyl-alpha-D-glucosamine from N-acetyl-alpha-D-glucosamine 1-phosphate
Step 1 of 1: UDP-N-acetylglucosamine diphosphorylase (EC 2.7.7.23); glucosamine-1-phosphate N-acetyltransferase (EC 2.3.1.157). Genes: glmU (F0U47_07925, A0A5B1M426)
  N-acetyl-alpha-D-glucosamine 1-phosphate + UTP + H(+) = UDP-N-acetyl-alpha-D-glucosamine + diphosphate [RHEA:13509]
  alpha-D-glucosamine 1-phosphate + acetyl-CoA = N-acetyl-alpha-D-glucosamine 1-phosphate + CoA + H(+) [RHEA:13725]

Pathway: UDP-N-acetyl-alpha-D-glucosamine biosynthesis (nucleotide-sugar biosynthesis) in Nocardioides antri.
